Gut microbiome atlas model msp_1526: Amino sugar and nucleotide sugar metabolism
Organism: unclassified Succinatimonas (metagenomic species pangenome msp_1526)
11 reactions.
The model file names no subsystems; reactions are grouped by the subsystem or pathway that their identifiers have in BiGG, VMH, KEGG or MetaCyc, so a group may be only a fragment of its pathway.

1. Hexosaminidase (rxn00016), EC 3.2.1.52
   H2O + Chitobiose → 2 N-Acetyl-D-glucosamine  (cytosol)

2. CTP:N-acylneuraminate cytidylyltransferase (rxn00827), EC 2.7.7.43
   CTP + Neu5Ac → PPi + CMP-N-acetylneuraminate  (cytosol)

3. N-Acetyl-D-glucosamine-6-phosphate amidohydrolase (rxn01484), EC 3.5.1.25
   H2O + N-Acetyl-D-glucosamine 6-phosphate → Acetate + D-Glucosamine phosphate  (cytosol)

4. D-Glucosamine-6-phosphate ketol-isomerase(deaminating) (rxn00552), EC 3.5.99.6
   H2O + D-Glucosamine phosphate ⇌ NH3 + D-fructose-6-phosphate  (cytosol)

5. D-Glucosamine 1-phosphate 1,6-phosphomutase (rxn01485), EC 5.4.2.10, 5.4.2.2
   D-Glucosamine1-phosphate ⇌ D-Glucosamine phosphate  (cytosol)

6. CTP:N-acylneuraminate cytidylyltransferase (rxn02943), EC 2.7.7.43
   CTP + NeuNGc → PPi + CMP-NeuNGc  (cytosol)

7. Acetyl-CoA:D-glucosamine-1-phosphate N-acetyltransferase (rxn03638), EC 2.3.1.157, 2.3.1.4
   Acetyl-CoA + D-Glucosamine1-phosphate → CoA + H+ + N-Acetyl-D-glucosamine1-phosphate  (cytosol)

8. UTP:N-acetyl-alpha-D-glucosamine-1-phosphate uridylyltransferase (rxn00293), EC 2.7.7.23
   UTP + N-Acetyl-D-glucosamine1-phosphate ⇌ PPi + UDP-N-acetylglucosamine  (cytosol)

9. Phosphoenolpyruvate:UDP-N-acetyl-D-glucosamine (rxn00461), EC 2.5.1.7
   UDP-N-acetylglucosamine + Phosphoenolpyruvate ⇌ Phosphate + H+ + UDP-N-acetylglucosamine enolpyruvate  (cytosol)

10. UDP-N-acetylmuramate:NADP+ oxidoreductase (rxn02284), EC 1.1.1.158
   NADH + H+ + UDP-N-acetylglucosamine enolpyruvate → NAD + UDP-MurNAc  (cytosol)

11. UDP-N-acetylmuramate:NADP+ oxidoreductase (rxn02285), EC 1.1.1.158
   NADPH + H+ + UDP-N-acetylglucosamine enolpyruvate → NADP + UDP-MurNAc  (cytosol)